A KEGG organism pathway
Organism: Lacticaseibacillus rhamnosus GG (Prokaryotes > Bacteria > Bacilli > Lacticaseibacillus)
The steps and any description are KEGG's general ones. This genome's genes are matched to them by orthology.

Reactions:
3-Oxohexanoyl-CoA <=> Butanoyl-CoA + Acetyl-CoA. Acetyl-CoA + Butanoyl-CoA <=> CoA + 3-Oxohexanoyl-CoA (R01177, EC 2.3.1.9). Catalysed by acetyl-CoA C-acetyltransferase: LRHM_1773.
Acetoacetyl-CoA <=> Acetyl-CoA. 2 Acetyl-CoA <=> CoA + Acetoacetyl-CoA (R00238, EC 2.3.1.9). Catalysed by acetyl-CoA C-acetyltransferase: LRHM_1773.
Primary alcohol <=> Aldehyde. Primary alcohol + NAD+ <=> Aldehyde + NADH + H+ (R00623, EC 1.1.1.1). Catalysed by acetaldehyde dehydrogenase / alcohol dehydrogenase: LRHM_0735.

This pathway is Fatty acid degradation - Lacticaseibacillus rhamnosus GG.
KEGG pathway lrg00071
Class: Metabolism > Lipid metabolism
